Galactose metabolism in Zavarzinia compransoris

Class: Carbohydrate metabolism. Proteins placed by automatic annotation (unreviewed entries).

Member: UDP-glucose 4-epimerase (EC 5.1.3.2). Genes: galE (DKG75_19785, A0A317DUZ7), galE (DKG75_05855, A0A317E4G6)
  UDP-alpha-D-glucose = UDP-alpha-D-galactose [RHEA:22168]
